Organism: Haloplanus salinus. Proteins placed by automatic annotation (unreviewed entries).

Member: sn-glycerol-1-phosphate dehydrogenase (EC 1.1.1.261). Genes: egsA (DU504_02330, A0A368N7Z0)
  sn-glycerol 1-phosphate + NADP(+) = dihydroxyacetone phosphate + NADPH + H(+) [RHEA:21416]
  sn-glycerol 1-phosphate + NAD(+) = dihydroxyacetone phosphate + NADH + H(+) [RHEA:21412]
Member: phosphoglycerol geranylgeranyltransferase (EC 2.5.1.41). Genes: DU504_03810 (A0A368NB52)
  sn-glycerol 1-phosphate + (2E,6E,10E)-geranylgeranyl diphosphate = sn-3-O-(geranylgeranyl)glycerol 1-phosphate + diphosphate [RHEA:23404]
Member: CDP-2,3-bis-(O-geranylgeranyl)-sn-glycerol synthase (EC 2.7.7.67). Genes: carS (DU504_05475, A0A368N9I4)
  2,3-bis-O-(geranylgeranyl)-sn-glycerol 1-phosphate + CTP + H(+) = CDP-2,3-bis-O-(geranylgeranyl)-sn-glycerol + diphosphate [RHEA:25690]

Pathway: glycerophospholipid metabolism (membrane lipid metabolism) in Haloplanus salinus.
